EMBL GEMs Xenorhabdus hominickii ANU1: Fatty Acid Metabolism
Organism: Xenorhabdus hominickii ANU1
3 reactions and 4 genes.
The model file names no subsystems; reactions are grouped by the subsystem or pathway that their identifiers have in BiGG, VMH, KEGG or MetaCyc, so a group may be only a fragment of its pathway.

- ATP + 7 Coenzyme A + 6 Flavin adenine dinucleotide oxidized + 6 H2O + 6 Nicotinamide adenine dinucleotide + Tetradecanoate (n-C14:0) -> 7 Acetyl-CoA + AMP + 6 Flavin adenine dinucleotide reduced + 6 H+ + 6 Nicotinamide adenine dinucleotide - reduced + Diphosphate in the cytosol. Fatty acid oxidation (tetradecanoate), encoded by WP_069315646.1 and WP_069316649.1 and WP_069318096.1 and WP_069318572.1.
- ATP + 8 Coenzyme A + 7 Flavin adenine dinucleotide oxidized + 7 H2O + Hexadecanoate (n-C16:0) + 7 Nicotinamide adenine dinucleotide -> 8 Acetyl-CoA + AMP + 7 Flavin adenine dinucleotide reduced + 7 H+ + 7 Nicotinamide adenine dinucleotide - reduced + Diphosphate in the cytosol. Fatty acid oxidation (n-C16:0), encoded by WP_069315646.1 and WP_069316649.1 and WP_069318096.1 and WP_069318572.1.
- ATP + 9 Coenzyme A + 8 Flavin adenine dinucleotide oxidized + 8 H2O + 8 Nicotinamide adenine dinucleotide + Octadecanoate (n-C18:0) -> 9 Acetyl-CoA + AMP + 8 Flavin adenine dinucleotide reduced + 8 H+ + 8 Nicotinamide adenine dinucleotide - reduced + Diphosphate in the cytosol. Fatty acid oxidation (octadecanoate), encoded by WP_069315646.1 and WP_069316649.1 and WP_069318096.1 and WP_069318572.1.

Genes: WP_069315646.1, WP_069316649.1, WP_069318096.1, WP_069318572.1